Beta oxidation of lauroyl-CoA to decanoyl-CoA-CoA

Organism: Drosophila melanogaster
Source: Reactome R-DME-77310; GO: fatty acid beta-oxidation (GO:0006635)

Inferred computationally, by protein orthology, from the curated human pathway; names of forms and residue numbers follow that pathway's proteins.

Parent pathway: mitochondrial fatty acid beta-oxidation of saturated fatty acids

Steps (the source gives no order):

(1) 3-oxododecanoyl-CoA + CoA => decanoyl-CoA + acetyl-CoA
Equation: CoA + 3-oxolauroyl-CoA => DEC-CoA + Ac-CoA
Takes place in: mitochondrial matrix
Enzyme or catalyst: Trifunctional Protein, acetyl-CoA C-acyltransferase activity (EC 2.3.1.16)
Where:
  CoA = coenzyme A(4-)
  DEC-CoA = decanoyl-CoA(4-)
  Ac-CoA = acetyl-CoA(4-)
  Trifunctional Protein = complex of 2 Mtpalpha, 2 Mtpbeta
Evidence (PubMed): 1550553
Leads on, in another pathway, to: Decanoyl-CoA+FAD => trans-Dec-2-enoyl-CoA+FADH2 (in Beta oxidation of decanoyl-CoA to octanoyl-CoA-CoA)

(2) 2E)-dodecenoyl-CoA + H2O => (3S)-3-hydroxydodecanoyl-CoA
Equation: 2-trans-Dodecenoyl-CoA + H2O => (S)-3-hydroxylauroyl-CoA
Takes place in: mitochondrial matrix
Enzyme or catalyst: ECHS1 hexamer, enoyl-CoA hydratase activity (active unit: ECHS1) (EC 4.2.1.17)
Where:
  2-trans-Dodecenoyl-CoA = trans-dodec-2-enoyl-CoA(4-)
  ECHS1 hexamer = complex of 6 ECHS1
Evidence (PubMed): 13295248

Participating genes (3): Echs1, Mtpalpha, Mtpbeta